Oxidative phosphorylation in Sphingomonas pokkalii

Class: Energy metabolism. Proteins placed by automatic annotation (unreviewed entries).

Member: cytochrome-c oxidase (EC 7.1.1.9). Genes: ctaD (DD559_11490, A0A2U0SET7)
  4 Fe(II)-[cytochrome c] + O2 + 8 H(+)(in) = 4 Fe(III)-[cytochrome c] + 2 H2O + 4 H(+)(out) [RHEA:11436]
